# Protein processing in endoplasmic reticulum - Formica exsecta (narrow-headed ant)
KEGG pathway fex04141
Organism: Formica exsecta (narrow-headed ant) (Eukaryotes > Animals > Insects > Hymenoptera)
Derived from the reference map by orthology, which does not show that the pathway is active here.
Class: Genetic Information Processing > Folding, sorting and degradation

The endoplasmic reticulum (ER) is a subcellular organelle where proteins are folded with the help of lumenal chaperones. Newly synthesized peptides enter the ER via the sec61 pore and are glycosylated. Correctly folded proteins are packaged into transport vesicles that shuttle them to the Golgi complex. Misfolded proteins are retained within the ER lumen in complex with molecular chaperones. Proteins that are terminally misfolded bind to BiP and are directed toward degradation through the proteasome in a process called ER-associated degradation (ERAD). Accumulation of misfolded proteins in the ER causes ER stress and activates a signaling pathway called the unfolded protein response (UPR). In certain severe situations, however, the protective mechanisms activated by the UPR are not sufficient to restore normal ER function and cells die by apoptosis.

Interactions and regulation (reference wiring, genes placed by orthology):
* Sec13/Sec31 binds Sec23/Sec24CD/Sec24AB and 115233778 [SAR1]/115233839 [SAR1].
* 115245147 [PREB]/115245153 [PREB] activates 115233778 [SAR1]/115233839 [SAR1].
* Ero1L activates CaBP1 group (CaBP1, wbl, 115242271 [ERP29], 115234370 [TXNDC5], 115234372 [TXNDC5], 115234473 [TXNDC5], 115234474 [TXNDC5]).
* 115240964 [BCAP31] binds the complex of l(1)G0320 group (l(1)G0320, SsRbeta, Tapdelta, 115246396 [SSR3]) + Sec61alpha/Sec61beta/115243172 [SEC61G].
* Svip inhibits Gint3 group (Gint3, 115238236 [UBXN1_4], 115242362 [UBXN1_4], 115243375 [NSFL1C]) and Npl4.
* Svip binds TER94.
* Gint3 group binds TER94.
* Npl4 binds TER94 and Ufd1-like.
* eIF2alpha activates crc.
* wfs1 inhibits Atf6.
* Ire1 activates Xbp1.
* Ask1 activates 115240135 [MAP2K7].
* 115240135 [MAP2K7] activates bsk.

Genes:
* Sec61alpha (115238723): protein transport protein Sec61 subunit alpha [K10956]
* Sec61beta (115234409): protein transport protein Sec61 subunit beta [K09481]
* 115243172: protein transport protein Sec61 subunit gamma [K07342]
* Trp1 (115234175): translocation protein SEC62 [K12275]
* Sec63 (115243812): translocation protein SEC63 homolog isoform X1 [K09540]
* Rpn1 (115233377): dolichyl-diphosphooligosaccharide--protein glycosyltransferase subunit 1 [K12666]
* OstDelta (115233491): dolichyl-diphosphooligosaccharide--protein glycosyltransferase subunit 2 [K12667]
* Dad1 (115234007): dolichyl-diphosphooligosaccharide--protein glycosyltransferase subunit DAD1 [K12668]
* Ost48 (115236146): dolichyl-diphosphooligosaccharide--protein glycosyltransferase 48 kDa subunit [K12670]
* Stt3A (115232710): dolichyl-diphosphooligosaccharide--protein glycosyltransferase subunit STT3A [K07151; EC 2.4.99.18]
* Stt3B (115234248): dolichyl-diphosphooligosaccharide--protein glycosyltransferase subunit STT3B-like isoform X1 [K07151; EC 2.4.99.18]
* 115240189: dolichyl-diphosphooligosaccharide--protein glycosyltransferase subunit STT3B-like [K07151; EC 2.4.99.18]
* Ostgamma (115238139): tumor suppressor candidate 3 [K19478]
* 115239883: oligosaccharyltransferase complex subunit ostc-B-like [K26501]
* kud (115235981): transmembrane protein 258 [K26502]
* 115234637: protein KRTCAP2 homolog [K28202]
* GCS1 (115246272): mannosyl-oligosaccharide glucosidase GCS1 isoform X1 [K01228; EC 3.2.1.106]
* Sil1 (115242641): nucleotide exchange factor SIL1 [K14001]
* Grp170 (115240837): hypoxia up-regulated protein 1 isoform X1 [K09486]
* Hsc70-3 (115245210): endoplasmic reticulum chaperone BiP [K09490; EC 5.6.1.10]
* shv (115243718): dnaJ homolog shv [K09517]
* 115236864: dnaJ homolog subfamily C member 1-like [K09521]
* P58IPK (115234662): dnaJ homolog subfamily C member 3 [K09523]
* 115243582: dnaJ homolog subfamily C member 10-like [K09530; EC 1.8.4.-]
* Gp93 (115238643): endoplasmin [K09487]
* GCS2alpha (115246378): neutral alpha-glucosidase AB isoform X1 [K05546; EC 3.2.1.207]
* GCS2beta (115235426): glucosidase 2 subunit beta [K08288]
* 115238364: calnexin isoform X1 [K08054]
* ERp60 (115242669): protein disulfide-isomerase A3-like [K08056; EC 5.3.4.1]
* 115242670: protein disulfide-isomerase A3-like [K08056; EC 5.3.4.1]
* Calr (115244975): calreticulin [K08057]
* alpha-Man-Ia (115241730): mannosyl-oligosaccharide 1,2-alpha-mannosidase IA isoform X1 [K01230; EC 3.2.1.113]
* alpha-Man-Ib (115239828): endoplasmic reticulum mannosyl-oligosaccharide 1,2-alpha-mannosidase [K23741; EC 3.2.1.209]
* 115243106: vesicular integral-membrane protein VIP36 [K10082]
* ergic53 (115245761): protein ERGIC-53 [K10080]
* 115245147: prolactin regulatory element-binding protein-like [K14003]
* 115245153: prolactin regulatory element-binding protein-like [K14003]
* 115233778: GTP-binding protein SAR1b-like [K07953; EC 3.6.5.-]
* 115233839: GTP-binding protein SAR1b-like [K07953; EC 3.6.5.-]
* Sec13 (115240623): protein SEC13 homolog isoform X1 [K14004]
* Sec31 (115233219): protein transport protein Sec31A isoform X1 [K14005]
* Sec23 (115240616): protein transport protein Sec23A isoform X1 [K14006]
* Sec24CD (115233465): protein transport protein Sec24C isoform X1 [K14007]
* Sec24AB (115236440): protein transport protein Sec24A isoform X1 [K14007]
* Uggt (115244153): LOW QUALITY PROTEIN: UDP-glucose:glycoprotein glucosyltransferase-like [K11718; EC 2.4.1.-]
* Edem1 (115237397): ER degradation-enhancing alpha-mannosidase-like protein 2 isoform X1 [K10085]
* Edem2 (115238037): ER degradation-enhancing alpha-mannosidase-like protein 3 isoform X1 [K10086]
* CaBP1 (115234918): protein disulfide-isomerase A6 homolog [K09584; EC 5.3.4.1]
* wbl (115233255): LOW QUALITY PROTEIN: endoplasmic reticulum resident protein 29 [K09586]
* 115242271: alpha-tocopherol transfer protein-like isoform X1 [K09586]
* 115234370: thioredoxin domain-containing protein 5 homolog [K13984; EC 5.3.4.1]
* 115234372: thioredoxin domain-containing protein 5 homolog [K13984; EC 5.3.4.1]
* 115234473: thioredoxin domain-containing protein 5 homolog [K13984; EC 5.3.4.1]
* 115234474: thioredoxin domain-containing protein 5 homolog [K13984; EC 5.3.4.1]
* Ero1L (115244316): ero1-like protein [K10950; EC 1.8.4.-]
* 115241664: endoplasmic reticulum lectin 1 [K14008]
* l(1)G0320 (115234972): translocon-associated protein subunit alpha [K13249]
* SsRbeta (115234823): translocon-associated protein subunit beta [K13250]
* 115246396: translocon-associated protein subunit gamma [K13251]
* Tapdelta (115245271): translocon-associated protein subunit delta [K04571]
* 115240964: B-cell receptor-associated protein 31 [K14009]
* TRAM (115239831): translocating chain-associated membrane protein 1 [K14010]
* Der-1 (115234976): derlin-1 [K11519]
* Der-2 (115241106): derlin-2 [K13989]
* 115238236: UBX domain-containing protein 1 [K24348]
* 115242362: UBX domain-containing protein 4 isoform X1 [K24348]
* Gint3 (115241778): UBX domain-containing protein 6 isoform X1 [K14011]
* 115243375: NSFL1 cofactor p47 isoform X1 [K14012]
* Svip (115245328): small VCP/p97-interacting protein [K14014]
* TER94 (115240015): transitional endoplasmic reticulum ATPase TER94 isoform X1 [K13525]
* Npl4 (115237834): nuclear protein localization protein 4 homolog isoform X1 [K14015]
* Ufd1-like (115236358): ubiquitin fusion degradation protein 1 homolog isoform X1 [K14016]
* 115232816: heat shock 70 kDa protein cognate 4-like [K03283]
* Hsc70-4 (115236210): heat shock 70 kDa protein cognate 4 [K03283]
* 115241919: heat shock 70 kDa protein cognate 4-like [K03283]
* Droj2 (115238228): dnaJ homolog subfamily A member 1 [K09502]
* 115246097: dnaJ protein homolog 1 [K09507]
* 115233485: dnaJ homolog subfamily B member 12 [K09518]
* Csp (115245175): dnaJ homolog subfamily C member 5 isoform X1 [K09525]
* Hsp90 (115239799): heat shock protein 83 [K04079]
* 115246372: heat shock protein HSP 90-alpha-like [K04079]
* Hsc70Cb (115244584): heat shock 70 kDa protein 4L isoform X1 [K09485]
* 115235887: BAG family molecular chaperone regulator 2 [K09556]
* 115245534: hsp70-binding protein 1 [K09562]
* 115233957: LOW QUALITY PROTEIN: protein lethal(2)essential for life-like [K09542]
* 115238092: protein lethal(2)essential for life-like [K09542]
* 115241935: protein lethal(2)essential for life-like [K09542]
* 115241953: protein lethal(2)essential for life-like [K09542]
* 115241265: ubiquitin thioesterase OTU1-like [K13719; EC 3.1.2.-]
* 115241272: ubiquitin thioesterase OTU1-like [K13719; EC 3.1.2.-]
* Plap (115236690): phospholipase A-2-activating protein isoform X1 [K14018]
* Rad23 (115233789): UV excision repair protein RAD23 homolog B isoform X1 [K10839]
* Ubqn (115236414): ubiquilin-1 [K04523]
* Pngl (115235302): peptide-N(4)-(N-acetyl-beta- glucosaminyl)asparagine amidase [K01456; EC 3.5.1.52]
* 115233850: ataxin-3-like [K11863; EC 3.4.22.-]
* 115233322: ubiquitin conjugation factor E4 B-like isoform X1 [K10597; EC 2.3.2.27]
* 115234888: LOW QUALITY PROTEIN: ubiquitin conjugation factor E4 B-like [K10597; EC 2.3.2.27]
* 115235407: ubiquitin conjugation factor E4 B-like [K10597; EC 2.3.2.27]
* 115238662: ubiquitin conjugation factor E4 B-like isoform X1 [K10597; EC 2.3.2.27]
* 115240158: LOW QUALITY PROTEIN: ubiquitin conjugation factor E4 B-like [K10597; EC 2.3.2.27]
* 115241086: ubiquitin conjugation factor E4 B-like [K10597; EC 2.3.2.27]
* Ube4B (115242563): ubiquitin conjugation factor E4 B-like isoform X1 [K10597; EC 2.3.2.27]
* 115242963: LOW QUALITY PROTEIN: ubiquitin conjugation factor E4 B-like [K10597; EC 2.3.2.27]
* 115244738: ubiquitin conjugation factor E4 B-like [K10597; EC 2.3.2.27]
* 115245640: ubiquitin conjugation factor E4 B-like [K10597; EC 2.3.2.27]
* eIF2alpha (115236242): LOW QUALITY PROTEIN: eukaryotic translation initiation factor 2 subunit 1 [K03237]
* crc (115233306): activating transcription factor of chaperone isoform X1 [K04374]
* Atf6 (115241729): cyclic AMP-dependent transcription factor ATF-6 alpha [K09054]
* wfs1 (115243102): LOW QUALITY PROTEIN: wolframin [K14020]
* S1P (115245342): membrane-bound transcription factor site-1 protease isoform X1 [K08653; EC 3.4.21.112]
* S2P (115240473): membrane-bound transcription factor site-2 protease isoform X1 [K07765; EC 3.4.24.85]
* Xbp1 (115234231): LOW QUALITY PROTEIN: uncharacterized protein LOC115234231 [K09027]
* Ire1 (115243174): serine/threonine-protein kinase/endoribonuclease IRE1 [K08852; EC 2.7.11.1, 3.1.26.-]
* Ask1 (115233363): mitogen-activated protein kinase kinase kinase 15 isoform X1 [K04426; EC 2.7.11.25]
* 115240135: dual specificity mitogen-activated protein kinase kinase hemipterous-like isoform X1 [K04431; EC 2.7.12.2]
* bsk (115235148): stress-activated protein kinase JNK isoform X1 [K04440; EC 2.7.11.24]
* MARCH6 (115235919): E3 ubiquitin-protein ligase MARCH6 [K10661; EC 2.3.2.27]
* 115246323: ubiquitin-conjugating enzyme E2 J1-like [K10578; EC 2.3.2.23]
* 115234065: ubiquitin-conjugating enzyme E2 J2-like isoform X1 [K04554; EC 2.3.2.23]
* 115234085: ubiquitin-conjugating enzyme E2 J2-like [K04554; EC 2.3.2.23]
* Ube2g1 (115239726): ubiquitin-conjugating enzyme E2 G1 isoform X1 [K10575; EC 2.3.2.23]
* Ubc7 (115232883): ubiquitin-conjugating enzyme E2 G2 [K04555; EC 2.3.2.23]
* sip3 (115239634): LOW QUALITY PROTEIN: E3 ubiquitin-protein ligase synoviolin A-like [K10601; EC 2.3.2.27]
* 115242211: E3 ubiquitin-protein ligase RNF185-like [K10666; EC 2.3.2.27]
* 115244952: uncharacterized protein LOC115244952 [K14025]
* Hrd3 (115242181): protein sel-1 homolog 1 [K14026]
* 115233965: E3 ubiquitin-protein ligase AMFR-like isoform X1 [K10636; EC 2.3.2.36]
* STUB1 (115235842): E3 ubiquitin-protein ligase CHIP isoform X1 [K09561; EC 2.3.2.27]
* eff (115237598): ubiquitin-conjugating enzyme E2-17 kDa [K06689; EC 2.3.2.23]
* park (115239232): E3 ubiquitin-protein ligase parkin isoform X1 [K04556; EC 2.3.2.31]
* Roc1a (115233657): RING-box protein 1A [K03868; EC 2.3.2.32]
* Cul1 (115237001): cullin-1 [K03347]
* SkpA (115245977): S-phase kinase-associated protein 1 isoform X1 [K03094]
* 115233182: F-box only protein 44-like [K10100]
* 115242595: F-box only protein 44-like [K10100]
* 115242596: F-box only protein 44-like [K10100]
